Phenylalanine metabolism - Photorhabdus akhurstii
KEGG pathway pakh00360
Organism: Photorhabdus akhurstii (Prokaryotes > Bacteria > Enterobacteria > Photorhabdus)
Genes are placed on KEGG's reference pathway by orthology. The organism may not use every step.
Class: Metabolism > Amino acid metabolism

Reactions
  trans-Cinnamate => cis-3-(3-Carboxyethenyl)-3,5-cyclohexadiene-1,2-diol. trans-Cinnamate + Oxygen + NADH + H+ <=> cis-3-(3-Carboxyethenyl)-3,5-cyclohexadiene-1,2-diol + NAD+ (R06783, EC 1.14.12.19). Catalysed by 3-phenylpropionate/trans-cinnamate dioxygenase ferredoxin reductase component: B0X70_11390; 3-phenylpropionate/trans-cinnamate dioxygenase subunit alpha: B0X70_11365; 3-phenylpropionate/trans-cinnamate dioxygenase subunit beta: B0X70_11370; 3-phenylpropionate/trans-cinnamate dioxygenase ferredoxin component: B0X70_11375.
  cis-3-(3-Carboxyethenyl)-3,5-cyclohexadiene-1,2-diol => trans-2,3-Dihydroxycinnamate. cis-3-(3-Carboxyethenyl)-3,5-cyclohexadiene-1,2-diol + NAD+ <=> trans-2,3-Dihydroxycinnamate + NADH + H+ (R06785, EC 1.3.1.87). Catalysed by 2,3-dihydroxy-2,3-dihydrophenylpropionate dehydrogenase: B0X70_11380.
  trans-3-Hydroxycinnamate => trans-2,3-Dihydroxycinnamate. trans-3-Hydroxycinnamate + Oxygen + NADH + H+ <=> trans-2,3-Dihydroxycinnamate + H2O + NAD+ (R06787, EC 1.14.13.127). Catalysed by 3-(3-hydroxy-phenyl)propionate hydroxylase: B0X70_07385.
  2-Hydroxy-6-ketononatrienedioate => 2-Hydroxy-2,4-pentadienoate. 2-Hydroxy-6-ketononatrienedioate + H2O <=> 2-Hydroxy-2,4-pentadienoate + Fumarate (R06789, EC 3.7.1.14). Catalysed by 2-hydroxy-6-oxonona-2,4-dienedioate hydrolase: B0X70_11355.
  (3S)-3-Hydroxyadipyl-CoA => 3-Oxoadipyl-CoA. (3S)-3-Hydroxyadipyl-CoA + NAD+ <=> 3-Oxoadipyl-CoA + NADH + H+ (R06941, EC 1.1.1.157). Catalysed by 3-hydroxybutyryl-CoA dehydrogenase: B0X70_21635.
  2-Hydroxy-6-oxonona-2,4-diene-1,9-dioate => Succinate + 2-Hydroxy-2,4-pentadienoate. 2-Hydroxy-2,4-pentadienoate + Succinate <=> 2-Hydroxy-6-oxonona-2,4-diene-1,9-dioate + H2O (R02603, EC 3.7.1.14). Catalysed by 2-hydroxy-6-oxonona-2,4-dienedioate hydrolase: B0X70_11355.
  3-(3-Hydroxyphenyl)propanoic acid => 3-(2,3-Dihydroxyphenyl)propanoate. 3-(3-Hydroxyphenyl)propanoic acid + Oxygen + NADH + H+ <=> 3-(2,3-Dihydroxyphenyl)propanoate + H2O + NAD+ (R06786, EC 1.14.13.127). Catalysed by 3-(3-hydroxy-phenyl)propionate hydroxylase: B0X70_07385.
  Phenylpropanoate => cis-3-(Carboxy-ethyl)-3,5-cyclo-hexadiene-1,2-diol. Phenylpropanoate + Oxygen + NADH + H+ <=> cis-3-(Carboxy-ethyl)-3,5-cyclo-hexadiene-1,2-diol + NAD+ (R06782, EC 1.14.12.19). Catalysed by 3-phenylpropionate/trans-cinnamate dioxygenase ferredoxin reductase component: B0X70_11390; 3-phenylpropionate/trans-cinnamate dioxygenase subunit alpha: B0X70_11365; 3-phenylpropionate/trans-cinnamate dioxygenase subunit beta: B0X70_11370; 3-phenylpropionate/trans-cinnamate dioxygenase ferredoxin component: B0X70_11375.
  cis-3-(Carboxy-ethyl)-3,5-cyclo-hexadiene-1,2-diol => 3-(2,3-Dihydroxyphenyl)propanoate. cis-3-(Carboxy-ethyl)-3,5-cyclo-hexadiene-1,2-diol + NAD+ <=> 3-(2,3-Dihydroxyphenyl)propanoate + NADH + H+ (R06784, EC 1.3.1.87). Catalysed by 2,3-dihydroxy-2,3-dihydrophenylpropionate dehydrogenase: B0X70_11380.
  Phenylpyruvate <=> L-Phenylalanine. L-Phenylalanine + 2-Oxoglutarate <=> Phenylpyruvate + L-Glutamate (R00694, EC 2.6.1.1, 2.6.1.57, 2.6.1.9). Catalysed by aspartate aminotransferase: B0X70_08965; histidinol-phosphate aminotransferase: B0X70_07415, B0X70_08160; aromatic-amino-acid transaminase: B0X70_02605.
  D-Phenylalanine => Phenylpyruvate. D-Phenylalanine + H2O + Quinone <=> Phenylpyruvate + Ammonia + Hydroquinone (R01374, EC 1.4.5.1). Catalysed by D-amino-acid dehydrogenase: B0X70_13000.
  Phenylacetaldehyde <=> Phenylacetic acid. Phenylacetaldehyde + NAD+ + H2O <=> Phenylacetic acid + NADH + H+ (R02536, EC 1.2.1.39). Catalysed by phenylacetaldehyde dehydrogenase: B0X70_02910.
  2-Phenylacetamide => Phenylacetic acid. 2-Phenylacetamide + H2O <=> Phenylacetic acid + Ammonia (R02540, EC 3.5.1.4). Catalysed by amidase: B0X70_11800.
  L-Phenylalanine => N-Acetyl-L-phenylalanine. Acetyl-CoA + L-Phenylalanine <=> CoA + N-Acetyl-L-phenylalanine (R00693, EC 2.3.1.53). Catalysed by L-phenylalanine/L-methionine N-acetyltransferase: B0X70_15150.
